D-alanine biosynthesis in Ruminococcus bromii

Class: Amino-acid biosynthesis. Proteins placed by automatic annotation (unreviewed entries).

Sub-pathway: D-alanine from L-alanine
Step 1 of 1: alanine racemase (EC 5.1.1.1). Genes: alr_2 (RBATCC27255_01969, A0A2N0UHY9)
  L-alanine = D-alanine [RHEA:20249]
